One subsystem of Gut microbiome atlas model msp_0545, a genome-scale metabolic model of Pseudoflavonifractor sp. An184 (metagenomic species pangenome msp_0545): 10 reactions.
The model file names no subsystems; reactions are grouped by the subsystem or pathway that their identifiers have in BiGG, VMH, KEGG or MetaCyc, so a group may be only a fragment of its pathway.

1. L-Leucine:2-oxoglutarate aminotransferase, EC 2.6.1.42, 2.6.1.6, 2.6.1.67
   2-Oxoglutarate + L-Leucine <=> L-Glutamate + 4MOP  (cytosol)

2. L-Valine:2-oxoglutarate aminotransferase, EC 2.6.1.42, 2.6.1.6
   2-Oxoglutarate + L-Valine <=> L-Glutamate + 3-Methyl-2-oxobutanoate  (cytosol)

3. L-Isoleucine:2-oxoglutarate aminotransferase, EC 2.6.1.42
   2-Oxoglutarate + L-Isoleucine <=> L-Glutamate + 3MOP  (cytosol)

4. Propanoyl-CoA:carbon-dioxide ligase (ADP-forming), EC 6.4.1.3
   ATP + Propionyl-CoA + H2CO3 => ADP + Phosphate + H+ + D-methylmalonyl-CoA  (cytosol)

5. (S)-3-Hydroxy-3-methylglutaryl-CoA hydro-lyase, EC 4.2.1.18
   HMG-CoA <=> H2O + 3-Methylglutaconyl-CoA  (cytosol)

6. (S)-Methylmalonate semialdehyde:NAD+ oxidoreductase, EC 1.2.1.3
   H2O + NAD + 3-Oxo-2-methylpropanoate => NADH + 2 H+ + Methylmalonate  (cytosol)

7. 3-Hydroxyisopentyl-CoA hydro-lyase, EC 4.2.1.17
   3-Hydroxyisovaleryl-CoA => H2O + Dimethylacryloyl-CoA  (cytosol)

8. (2S,3S)-3-hydroxy-2-methylbutanoyl-CoA:NAD+ oxidoreductase, EC 1.1.1.35, 1.1.1.178
   NADH + H+ + 2-Methylacetoacetyl-CoA => NAD + 2-methyl-3-hydroxy-butyryl-CoA  (cytosol)

9. (2S,3S)-3-Hydroxy-2-methylbutanoyl-CoA hydro-liase, EC 4.2.1.17
   2-methyl-3-hydroxy-butyryl-CoA <=> H2O + Tiglyl-CoA  (cytosol)

10. (S)-3-Hydroxyisobutyryl-CoA hydro-lyase, EC 4.2.1.17
   H2O + Methacrylyl-CoA <=> (S)-3-Hydroxyisobutyryl-CoA  (cytosol)

Subsystem: Valine, leucine and isoleucine degradation